Organism: Cucumis sativus
Source: MapMan bin assignment (MapMan store resource 536)

Genes assigned to this bin (1):
- csav3_4g004170

MapMan bin: Protein biosynthesis > ribosome biogenesis > small ribosomal subunit (SSU) > SSU processome > pre-40S ribosomal subunit nuclear assembly > UtpA module > assembly factor (UTP10)
Identifier: 17.1.3.2.1.2.2
Parent bin: Protein biosynthesis > ribosome biogenesis > small ribosomal subunit (SSU) > SSU processome > pre-40S ribosomal subunit nuclear assembly > UtpA module
